One subsystem of Path2Models BMID000000141258, a genome-scale metabolic model of Ustilago maydis (strain 521 / FGSC 9021): 2 reactions and 2 genes.
The model assigns no subsystems; reactions are grouped by the KEGG pathway of their KEGG reaction, so a group may be only a fragment of its pathway. Arrows are two-way because the pipeline did not curate directions.

1. (S)-3-Hydroxybutanoyl-CoA hydro-lyase, EC 4.2.1.-, 4.2.1.116, 4.2.1.17, 4.2.1.55
   H2O + crotonoyl-CoA(4-) ⇌ (S)-3-hydroxybutanoyl-CoA(4-)  (intracellular)
   Genes: UM04973_1

2. benzoate,NADPH:oxygen oxidoreductase (4-hydroxylating), EC 1.14.13.12
   H(+) + benzoate + dioxygen + NADPH ⇌ 4-hydroxybenzoate + H2O + NADP(+)  (intracellular)
   Genes: UM00005_1

Genes: UM04973_1, UM00005_1

Subsystem: Aminobenzoate degradation